D-glycero-D-manno-heptose 7-phosphate biosynthesis in Duganella guangzhouensis

Class: Carbohydrate biosynthesis. Proteins placed by automatic annotation (unreviewed entries).

Sub-pathway: D-glycero-alpha-D-manno-heptose 7-phosphate and D-glycero-beta-D-manno-heptose 7-phosphate from sedoheptulose 7-phosphate
Step 1 of 1: D-sedoheptulose-7-phosphate isomerase (EC 5.3.1.28). Genes: gmhA (GJ699_09655, A0A6I2L1U5)
  2 D-sedoheptulose 7-phosphate = D-glycero-alpha-D-manno-heptose 7-phosphate + D-glycero-beta-D-manno-heptose 7-phosphate [RHEA:27489]
